# Multi-process regulation > calcium-dependent signalling > CBL-CIPK calcium sensor and kinase complex

Organism: Setaria italica
Source: MapMan bin assignment (PLAZA 5.0)

Multi-process regulation > calcium-dependent signalling > CBL-CIPK calcium sensor and kinase complex > calcium sensor (CBL) (10):
- Seita.1G130300
- Seita.3G166700
- Seita.3G375800
- Seita.5G214600
- Seita.5G259100
- Seita.5G291900
- Seita.7G294700
- Seita.8G246300
- Seita.9G164200
- Seita.9G318100

Multi-process regulation > calcium-dependent signalling > CBL-CIPK calcium sensor and kinase complex > CBL-dependent protein kinase (CIPK) (34):
Seita.5G325400, Seita.5G145700, Seita.3G053800, Seita.2G432000, Seita.2G431900, Seita.9G422900, Seita.5G190200, Seita.J025400, Seita.6G163200, Seita.4G221700, Seita.9G411700, Seita.3G380200, Seita.3G181100, Seita.5G145900, Seita.8G014400, Seita.3G284500, Seita.8G003400, Seita.9G557900, Seita.3G205700, Seita.8G172100, Seita.3G285000, Seita.7G300300, Seita.1G079400, Seita.4G175800, Seita.2G405500,
Seita.7G311200, Seita.2G439100, Seita.5G364100, Seita.2G032200, Seita.5G325500, Seita.2G206200, Seita.1G065400, Seita.5G031200, Seita.9G162500

Identifier: 27.7.6
Parent bin: Multi-process regulation > calcium-dependent signalling
Child terms with annotated genes: Multi-process regulation > calcium-dependent signalling > CBL-CIPK calcium sensor and kinase complex > calcium sensor (CBL) (10); Multi-process regulation > calcium-dependent signalling > CBL-CIPK calcium sensor and kinase complex > CBL-dependent protein kinase (CIPK) (34)
